Urea cycle in Neorhizobium alkalisoli

Class: Nitrogen metabolism. Proteins placed by automatic annotation (unreviewed entries).

Sub-pathway: L-ornithine and urea from L-arginine
Step 1 of 1: arginase (EC 3.5.3.1). Genes: FHW37_10891 (A0A561QGJ5), FHW37_10648 (A0A561QIB1)
  L-arginine + H2O = urea + L-ornithine [RHEA:20569]
